Organism: Physcomitrium patens
Source: MapMan bin assignment (PLAZA 5.0)

Genes assigned to this bin (4):
- LOC112284288 (transcription factor TGA6)
- LOC112291481 (transcription factor HBP-1b(c38))
- LOC112292828 (transcription factor TGA2.2)
- LOC112293095 (transcription factor TGA2.2)

MapMan bin: RNA biosynthesis > transcriptional regulation > bZIP  transcription factor superfamily > TGA transcription factor activity > transcription factor (TGA)
Identifier: 15.5.4.4.1
Parent bin: RNA biosynthesis > transcriptional regulation > bZIP  transcription factor superfamily > TGA transcription factor activity
